# Acinetobacter sp. YH12068_T

Carbohydrate-active enzymes of this genome, by CAZy family (locus or protein name [GenBank protein]).
Taxonomy ID: 2929515
Lineage: cellular organisms; Bacteria; Pseudomonadati; Pseudomonadota; Gammaproteobacteria; Moraxellales; Moraxellaceae; Acinetobacter; unclassified Acinetobacter
Glycoside Hydrolases (GH) in 12 proteins; GlycosylTransferases (GT) in 14 proteins; Polysaccharide Lyases (PL) in 1 proteins; Carbohydrate Esterases (CE) in 2 proteins; Carbohydrate-Binding Modules (CBM) in 5 proteins

GH3 (1): MST18_13170 (NagZ) [UUS64775.1]
GH23 (4): MST18_04740 [UUS66029.1]; MST18_04755 [UUS66032.1]; MST18_02415 [UUS65628.1]; MST18_06945 [UUS66432.1]
GH23+CBM50+CBM50+CBM50+CBM50+CBM50+CBM50+CBM50+CBM50 (1): MST18_10755 [UUS64333.1]
GH25 (1): MST18_00960 [UUS66616.1]
GH103 (2): MST18_05440 (MltB) [UUS66160.1]; MST18_15440 [UUS65179.1]
GH153 (1): MST18_11115 (PgaB) [UUS64399.1]
GHnc (2): MST18_05295 (MltG) [UUS66133.1]; MST18_05435 [UUS66159.1]
GT2 (1): MST18_11125 (PgaC) [UUS64401.1]
GT4 (4): MST18_12980 [UUS64739.1]; MST18_13505 [UUS64839.1]; MST18_02785 [UUS65694.1]; MST18_00390 [UUS65270.1]
GT19 (1): MST18_07030 (LpxB) [UUS66447.1]
GT28 (1): MST18_14890 (MurG) [UUS65082.1]
GT30 (1): MST18_14770 [UUS65058.1]
GT51 (3): MST18_10365 (MrcB) [UUS64267.1]; MST18_11340 (MtgA) [UUS64441.1]; MST18_01535 (PonA) [UUS65471.1]
GT119 (2): MST18_06725 (RodA) [UUS66396.1]; MST18_01190 (FtsW) [UUS65411.1]
GTnc (1): MST18_00380 [UUS65268.1]
PLnc (1): MST18_00385 [UUS65269.1]
CE4 (1): MST18_08050 (PuuE) [UUS63841.1]
CE11 (1): MST18_14860 (LpxC) [UUS65076.1]
CBM50 (3): MST18_00860 [UUS65356.1]; MST18_12225 (LysM) [UUS64604.1]; MST18_06025 [UUS66665.1]
CBMnc (1): MST18_08770 [UUS63973.1]